# Quorum sensing - Borreliella andersonii
KEGG pathway band02024
Organism: Borreliella andersonii (Prokaryotes > Bacteria > Spirochaetota > Borreliella)
Genes are placed on KEGG's reference pathway by orthology. The organism may not use every step.
Only part of this genome's gene assignments is listed here.
Class: Cellular Processes > Cellular community - prokaryotes

[Interactions and regulation (reference wiring, genes placed by orthology)]
  Key: -> activation, -| inhibition, => induced expression, =| repressed expression, --- binding, -+- dissociation, ..> indirect effect, -/- lost interaction, ... state change.
  QIA45_01840 [luxS] is linked to R-THMF (relation type not given)

[Genes]
  QIA45_00670: AMP-binding protein [K01897; EC 6.2.1.3]
  secA (QIA45_00740): preprotein translocase subunit SecA [K03070; EC 7.4.2.8]
  secE (QIA45_01930): preprotein translocase subunit SecE [K03073]
  secG (QIA45_00260): preprotein translocase subunit SecG [K03075]
  secY (QIA45_02485): preprotein translocase subunit SecY [K03076]
  ffh (QIA45_03490): signal recognition particle subunit SRP54 [K03106; EC 3.6.5.4]
  ftsY (QIA45_00370): fused signal recognition particle receptor [K03110]
  yajC (QIA45_03275): preprotein translocase subunit YajC [K03210]
  yidC (QIA45_02180): YidC/Oxa1 family membrane protein insertase [K03217]
  QIA45_01840: S-ribosylhomocysteine lyase [K07173; EC 4.4.1.21]
  QIA45_01615: peptide ABC transporter substrate-binding protein [K15580]
  QIA45_04585: peptide ABC transporter substrate-binding protein [K15580]
  QIA45_01625: ABC transporter permease [K15581]
